Synthesis and degradation of ketone bodies in Tuber melanosporum (strain Mel28)
Subsystem of Path2Models BMID000000141477, a genome-scale metabolic model of Tuber melanosporum (strain Mel28). It holds 4 reactions and 6 genes.
The model assigns no subsystems; reactions are grouped by the KEGG pathway of their KEGG reaction, so a group may be only a fragment of its pathway. Arrows are two-way because the pipeline did not curate directions.

reaction | equation | compartment | EC | gene rule | PMID
MNXR3946_i: succinyl-CoA:acetoacetate CoA-transferase | acetoacetate + succinyl-CoA(5-) ⇌ acetoacetyl-CoA(4-) + succinate(2-) | intracellular | 2.8.3.5 | GSTUM_00006290001 | -
MNXR341_i: Acetyl-CoA:acetyl-CoA C-acetyltransferase | CoA + acetoacetyl-CoA(4-) ⇌ 2 acetyl-CoA(4-) | intracellular | 2.3.1.16, 2.3.1.9 | GSTUM_00003447001 or GSTUM_00006667001 | -
MNXR2982_i: acetyl-CoA:acetoacetyl-CoA C-acetyltransferase (thioester-hydrolysing, carboxymethyl-forming) | H(+) + CoA + (3S)-3-hydroxy-3-methylglutaryl-CoA(5-) ⇌ acetoacetyl-CoA(4-) + H2O + acetyl-CoA(4-) | intracellular | 2.3.3.10, 4.1.3.5 | GSTUM_00001923001 or GSTUM_00001924001 | -
MNXR2984_i: (S)-3-hydroxy-3-methylglutaryl-CoA acetoacetate-lyase (acetyl-CoA-forming) | acetoacetate + acetyl-CoA(4-) ⇌ (3S)-3-hydroxy-3-methylglutaryl-CoA(5-) | intracellular | 4.1.3.4 | GSTUM_00001066001 | -

Genes: GSTUM_00003447001, GSTUM_00006667001, GSTUM_00001923001, GSTUM_00001924001, GSTUM_00001066001, GSTUM_00006290001